Organism: Elaeis guineensis
Source: MapMan bin assignment (PLAZA 5.0)

Genes assigned to this bin (3):
- p5.00_sc00010_p0111
- p5.00_sc00029_p0009
- p5.00_sc00181_p0037

MapMan bin: Cell cycle organisation > mitosis and meiosis > sister chromatid separation > meiosis II spindle orientation > regulatory protein (JASON)
Identifier: 13.3.4.6.1
Parent bin: Cell cycle organisation > mitosis and meiosis > sister chromatid separation > meiosis II spindle orientation
